Pathway: Pentose and glucuronate interconversions - Acinetobacter indicus
KEGG pathway aid00040
Organism: Acinetobacter indicus (Prokaryotes > Bacteria > other Gammaproteobacteria > Acinetobacter)
Genes are placed on KEGG's reference pathway by orthology. The organism may not use every step.
Class: Metabolism > Carbohydrate metabolism

Reactions:
* UDP-glucose <=> UDP-glucuronate. UDP-glucose + H2O + 2 NAD+ <=> UDP-glucuronate + 2 NADH + 2 H+ (R00286, EC 1.1.1.22). Catalysed by UDPglucose 6-dehydrogenase: CTZ23_03010, CTZ23_14855.
* D-Glucose 1-phosphate => UDP-glucose. UTP + D-Glucose 1-phosphate <=> Diphosphate + UDP-glucose (R00289, EC 2.7.7.9). Catalysed by UTP--glucose-1-phosphate uridylyltransferase: galU (CTZ23_14860).
* D-Ribulose 5-phosphate <=> D-Xylulose 5-phosphate (R01529, EC 5.1.3.1). Catalysed by ribulose-phosphate 3-epimerase: CTZ23_12185.
